EMBL GEMs Sinorhizobium medicae WSM419: Glycerophospholipid metabolism
Organism: Sinorhizobium medicae WSM419
137 reactions and 23 genes.
The model file names no subsystems; reactions are grouped by the subsystem or pathway that their identifiers have in BiGG, VMH, KEGG or MetaCyc, so a group may be only a fragment of its pathway.

- Dodecanoyl-ACP (n-C12:0ACP) + H+ + Phosphate -> Acyl carrier protein + Dodecanoly-phosphate (n-C12:0) in the cytosol. Acyl-(acyl carrier protein):phosphate acyltransferase (C12:0), encoded by YP_001326519.1 or (YP_001326437.1 and YP_001326519.1).
- Dodecanoly-phosphate (n-C12:0) + Glycerol 3-phosphate -> 1-dodecanoyl-sn-glycerol 3-phosphate + H+ + Phosphate in the cytosol. Acyl-phosphate:glycerol-3-phosphate acyltransferase (C12:0), encoded by YP_001326624.1.
- 1-dodecanoyl-sn-glycerol 3-phosphate + Dodecanoyl-ACP (n-C12:0ACP) -> Acyl carrier protein + 1,2-didodecanoyl-sn-glycerol 3-phosphate in the cytosol. 1-tetradecanoyl-sn-glycerol 3-phosphate O-acyltransferase (n-C12:0) (EC 2.3.1.51), encoded by YP_001325734.1 or YP_001325808.1.
- CTP + H+ + 1,2-didodecanoyl-sn-glycerol 3-phosphate -> CDP-1,2-didodecanoylglycerol + Diphosphate in the cytosol. CDP-diacylglycerol synthetase (n-C12:0) (EC 2.7.7.41), encoded by YP_001325809.1 or YP_001326822.1.
- CDP-1,2-didodecanoylglycerol + Glycerol 3-phosphate -> CMP + H+ + Phosphatidylglycerophosphate (didodecanoyl, n-C12:0) in the cytosol. Phosphatidylglycerol synthase (n-C12:0) (EC 2.7.8.5), encoded by YP_001326472.1.
- H2O + Phosphatidylglycerophosphate (didodecanoyl, n-C12:0) -> Phosphatidylglycerol (didodecanoyl, n-C12:0) + Phosphate in the cytosol. Phosphatidylglycerol phosphate phosphatase (n-C14:0) (EC 3.1.3.27), no gene assigned.
- CDP-1,2-didodecanoylglycerol + L-Serine -> CMP + H+ + Phosphatidylserine (didodecanoyl, n-C12:0) in the cytosol. Phosphatidylserine syntase (n-C12:0) (EC 2.7.8.8), no gene assigned.
- H+ + Phosphatidylserine (didodecanoyl, n-C12:0) -> CO2 + Phosphatidylethanolamine (didodecanoyl, n-C12:0) in the cytosol. Phosphatidylserine decarboxylase (n-C12:0) (EC 4.1.1.65), encoded by YP_001326414.1.
- H2O + 1,2-didodecanoyl-sn-glycerol 3-phosphate -> 1,2-Diacyl-sn-glycerol (didodecanoyl, n-C12:0) + Phosphate in the cytosol. Phosphatidate phosphatase (n-C12:0), no gene assigned.
- 1,2-Diacyl-sn-glycerol (didodecanoyl, n-C12:0) + ATP -> ADP + H+ + 1,2-didodecanoyl-sn-glycerol 3-phosphate in the cytosol. Diacylglycerol kinase (n-C12:0), encoded by YP_001327278.1.
- Dodecanoly-phosphate (n-C12:0) + H2O -> Dodecanoate (n-C12:0) + 2 H+ + Phosphate in the cytosol. Acylphosphatase (C12:0), encoded by YP_001312936.1.
- H+ + Myristoyl-ACP (n-C14:0ACP) + Phosphate -> Acyl carrier protein + Tetradecanoyl-phosphate (n-C14:0) in the cytosol. Acyl-(acyl carrier protein):phosphate acyltransferase (C14:0), encoded by YP_001326519.1 or (YP_001326437.1 and YP_001326519.1).
- Glycerol 3-phosphate + Tetradecanoyl-phosphate (n-C14:0) -> 1-tetradecanoyl-sn-glycerol 3-phosphate + H+ + Phosphate in the cytosol. Acyl-phosphate:glycerol-3-phosphate acyltransferase (C14:0), encoded by YP_001326624.1.
- 1-tetradecanoyl-sn-glycerol 3-phosphate + Myristoyl-ACP (n-C14:0ACP) -> Acyl carrier protein + 1,2-ditetradecanoyl-sn-glycerol 3-phosphate in the cytosol. 1-tetradecanoyl-sn-glycerol 3-phosphate O-acyltransferase (n-C14:0) (EC 2.3.1.51), encoded by YP_001325734.1 or YP_001325808.1.
- CTP + H+ + 1,2-ditetradecanoyl-sn-glycerol 3-phosphate -> CDP-1,2-ditetradecanoylglycerol + Diphosphate in the cytosol. CDP-diacylglycerol synthetase (n-C14:0) (EC 2.7.7.41), encoded by YP_001325809.1 or YP_001326822.1.
- CDP-1,2-ditetradecanoylglycerol + Glycerol 3-phosphate -> CMP + H+ + Phosphatidylglycerophosphate (ditetradecanoyl, n-C14:0) in the cytosol. Phosphatidylglycerol synthase (n-C14:0), encoded by YP_001326472.1.
- H2O + Phosphatidylglycerophosphate (ditetradecanoyl, n-C14:0) -> Phosphatidylglycerol (ditetradecanoyl, n-C14:0) + Phosphate in the cytosol. Phosphatidylglycerol phosphate phosphatase (n-C14:0), no gene assigned.
- CDP-1,2-ditetradecanoylglycerol + L-Serine -> CMP + H+ + Phosphatidylserine (ditetradecanoyl, n-C14:0) in the cytosol. Phosphatidylserine syntase (n-C14:0), no gene assigned.
- H+ + Phosphatidylserine (ditetradecanoyl, n-C14:0) -> CO2 + Phosphatidylethanolamine (ditetradecanoyl, n-C14:0) in the cytosol. Phosphatidylserine decarboxylase (n-C14:0), encoded by YP_001326414.1.
- H2O + 1,2-ditetradecanoyl-sn-glycerol 3-phosphate -> 1,2-Diacyl-sn-glycerol (ditetradecanoyl, n-C14:0) + Phosphate in the cytosol. Phosphatidate phosphatase (n-C14:0), no gene assigned.
- 1,2-Diacyl-sn-glycerol (ditetradecanoyl, n-C14:0) + ATP -> ADP + H+ + 1,2-ditetradecanoyl-sn-glycerol 3-phosphate in the cytosol. Diacylglycerol kinase (n-C14:0), encoded by YP_001327278.1.
- H2O + Tetradecanoyl-phosphate (n-C14:0) -> 2 H+ + Phosphate + Tetradecanoate (n-C14:0) in the cytosol. Acylphosphatase (C14:0), encoded by YP_001312936.1.
- H+ + Phosphate + Cis-tetradec-7-enoyl-[acyl-carrier protein] (n-C14:1) -> Acyl carrier protein + Tetradecanoyl-phosphate (n-C14:1) in the cytosol. Acyl-(acyl carrier protein):phosphate acyltransferase (C14:1), encoded by YP_001326519.1 or (YP_001326437.1 and YP_001326519.1).
- Glycerol 3-phosphate + Tetradecanoyl-phosphate (n-C14:1) -> 1-tetradec-7-enoyl-sn-glycerol 3-phosphate + H+ + Phosphate in the cytosol. Acyl-phosphate:glycerol-3-phosphate acyltransferase (C14:1), encoded by YP_001326624.1.
- 1-tetradec-7-enoyl-sn-glycerol 3-phosphate + Cis-tetradec-7-enoyl-[acyl-carrier protein] (n-C14:1) -> Acyl carrier protein + 1,2-ditetradec-7-enoyl-sn-glycerol 3-phosphate in the cytosol. 1-tetradec-7-enoyl-sn-glycerol 3-phosphate O-acyltransferase (n-C14:1) (EC 2.3.1.51), encoded by YP_001325734.1 or YP_001325808.1.
- CTP + H+ + 1,2-ditetradec-7-enoyl-sn-glycerol 3-phosphate -> CDP-1,2-ditetradec-7-enoylglycerol + Diphosphate in the cytosol. CDP-diacylglycerol synthetase (n-C14:1) (EC 2.7.7.41), encoded by YP_001325809.1 or YP_001326822.1.
- CDP-1,2-ditetradec-7-enoylglycerol + Glycerol 3-phosphate -> CMP + H+ + Phosphatidylglycerophosphate (ditetradec-7-enoyl, n-C14:1) in the cytosol. Phosphatidylglycerol synthase (n-C14:1), encoded by YP_001326472.1.
- H2O + Phosphatidylglycerophosphate (ditetradec-7-enoyl, n-C14:1) -> Phosphatidylglycerol (ditetradec-7-enoyl, n-C14:1) + Phosphate in the cytosol. Phosphatidylglycerol phosphate phosphatase (n-C14:1), no gene assigned.
- CDP-1,2-ditetradec-7-enoylglycerol + L-Serine -> CMP + H+ + Phosphatidylserine (ditetradec-7-enoyl, n-C14:1) in the cytosol. Phosphatidylserine syntase (n-C14:1), no gene assigned.
- H+ + Phosphatidylserine (ditetradec-7-enoyl, n-C14:1) -> CO2 + Phosphatidylethanolamine (ditetradec-7-enoyl, n-C14:1) in the cytosol. Phosphatidylserine decarboxylase (n-C14:1), encoded by YP_001326414.1.
- H2O + 1,2-ditetradec-7-enoyl-sn-glycerol 3-phosphate -> 1,2-Diacyl-sn-glycerol (ditetradec-7-enoyl, n-C14:1) + Phosphate in the cytosol. Phosphatidate phosphatase (n-C14:1), no gene assigned.
- 1,2-Diacyl-sn-glycerol (ditetradec-7-enoyl, n-C14:1) + ATP -> ADP + H+ + 1,2-ditetradec-7-enoyl-sn-glycerol 3-phosphate in the cytosol. Diacylglycerol kinase (n-C14:1), encoded by YP_001327278.1.
- H2O + Tetradecanoyl-phosphate (n-C14:1) -> 2 H+ + Phosphate + Tetradecenoate (n-C14:1) in the cytosol. Acylphosphatase (C14:1), encoded by YP_001312936.1.
- H+ + Palmitoyl-ACP (n-C16:0ACP) + Phosphate -> Acyl carrier protein + Hexadecanoyl-phosphate (n-C16:0) in the cytosol. Acyl-(acyl carrier protein):phosphate acyltransferase (C16:0), encoded by YP_001326519.1 or (YP_001326437.1 and YP_001326519.1).
- Glycerol 3-phosphate + Hexadecanoyl-phosphate (n-C16:0) -> 1-hexadecanoyl-sn-glycerol 3-phosphate + H+ + Phosphate in the cytosol. Acyl-phosphate:glycerol-3-phosphate acyltransferase (C16:0), encoded by YP_001326624.1.
- 1-hexadecanoyl-sn-glycerol 3-phosphate + Palmitoyl-ACP (n-C16:0ACP) -> Acyl carrier protein + 1,2-dihexadecanoyl-sn-glycerol 3-phosphate in the cytosol. 1-hexadecanoyl-sn-glycerol 3-phosphate O-acyltransferase (n-C16:0) (EC 2.3.1.51), encoded by YP_001325734.1 or YP_001325808.1 or YP_001328211.1.
- CTP + H+ + 1,2-dihexadecanoyl-sn-glycerol 3-phosphate -> CDP-1,2-dihexadecanoylglycerol + Diphosphate in the cytosol. CDP-diacylglycerol synthetase (n-C16:0) (EC 2.7.7.41), encoded by YP_001325809.1 or YP_001326822.1.
- CDP-1,2-dihexadecanoylglycerol + Glycerol 3-phosphate -> CMP + H+ + Phosphatidylglycerophosphate (dihexadecanoyl, n-C16:0) in the cytosol. Phosphatidylglycerol synthase (n-C16:0) (EC 2.7.8.5), encoded by YP_001326472.1.
- H2O + Phosphatidylglycerophosphate (dihexadecanoyl, n-C16:0) -> Phosphatidylglycerol (dihexadecanoyl, n-C16:0) + Phosphate in the cytosol. Phosphatidylglycerol phosphate phosphatase (n-C16:0) (EC 3.1.3.27), no gene assigned.
- CDP-1,2-dihexadecanoylglycerol + L-Serine -> CMP + H+ + Phosphatidylserine (dihexadecanoyl, n-C16:0) in the cytosol. Phosphatidylserine syntase (n-C16:0) (EC 2.7.8.8), encoded by YP_001326415.1.
- H+ + Phosphatidylserine (dihexadecanoyl, n-C16:0) -> CO2 + Phosphatidylethanolamine (dihexadecanoyl, n-C16:0) in the cytosol. Phosphatidylserine decarboxylase (n-C16:0) (EC 4.1.1.65), encoded by YP_001326414.1.
- H2O + 1,2-dihexadecanoyl-sn-glycerol 3-phosphate -> 1,2-Diacyl-sn-glycerol (dihexadecanoyl, n-C16:0) + Phosphate in the cytosol. Phosphatidate phosphatase (n-C16:0) (EC 3.1.3.4), no gene assigned.
- 1,2-Diacyl-sn-glycerol (dihexadecanoyl, n-C16:0) + ATP -> ADP + H+ + 1,2-dihexadecanoyl-sn-glycerol 3-phosphate in the cytosol. Diacylglycerol kinase (n-C16:0) (EC 2.7.1.107), encoded by YP_001327278.1.
- H2O + Hexadecanoyl-phosphate (n-C16:0) -> 2 H+ + Hexadecanoate (n-C16:0) + Phosphate in the cytosol. Acylphosphatase (C16:0), encoded by YP_001312936.1.
- H+ + Cis-hexadec-9-enoyl-[acyl-carrier protein] (n-C16:1) + Phosphate -> Acyl carrier protein + Hexadecanoyl-phosphate (n-C16:1) in the cytosol. Acyl-(acyl carrier protein):phosphate acyltransferase (C16:1), encoded by YP_001326519.1 or (YP_001326437.1 and YP_001326519.1).
- Glycerol 3-phosphate + Hexadecanoyl-phosphate (n-C16:1) -> 1-hexadec-9-enoyl-sn-glycerol 3-phosphate + H+ + Phosphate in the cytosol. Acyl-phosphate:glycerol-3-phosphate acyltransferase (C16:1), encoded by YP_001326624.1.
- 1-hexadec-9-enoyl-sn-glycerol 3-phosphate + Cis-hexadec-9-enoyl-[acyl-carrier protein] (n-C16:1) -> Acyl carrier protein + 1,2-dihexadec-9-enoyl-sn-glycerol 3-phosphate in the cytosol. 1-hexadec-7-enoyl-sn-glycerol 3-phosphate O-acyltransferase (n-C16:1) (EC 2.3.1.51), encoded by YP_001325734.1 or YP_001325808.1.
- CTP + H+ + 1,2-dihexadec-9-enoyl-sn-glycerol 3-phosphate -> CDP-1,2-dihexadec-9-enoylglycerol + Diphosphate in the cytosol. CDP-diacylglycerol synthetase (n-C16:1) (EC 2.7.7.41), encoded by YP_001325809.1 or YP_001326822.1.
- CDP-1,2-dihexadec-9-enoylglycerol + Glycerol 3-phosphate -> CMP + H+ + Phosphatidylglycerophosphate (dihexadec-9-enoyl, n-C16:1) in the cytosol. Phosphatidylglycerol synthase (n-C16:1) (EC 2.7.8.5), encoded by YP_001326472.1.
- H2O + Phosphatidylglycerophosphate (dihexadec-9-enoyl, n-C16:1) -> Phosphatidylglycerol (dihexadec-9-enoyl, n-C16:1) + Phosphate in the cytosol. Phosphatidylglycerol phosphate phosphatase (n-C16:1) (EC 3.1.3.27), no gene assigned.
- CDP-1,2-dihexadec-9-enoylglycerol + L-Serine -> CMP + H+ + Phosphatidylserine (dihexadec-9-enoyl, n-C16:1) in the cytosol. Phosphatidylserine syntase (n-C16:1) (EC 2.7.8.8), no gene assigned.
- H+ + Phosphatidylserine (dihexadec-9-enoyl, n-C16:1) -> CO2 + Phosphatidylethanolamine (dihexadec-9enoyl, n-C16:1) in the cytosol. Phosphatidylserine decarboxylase (n-C16:1) (EC 4.1.1.65), encoded by YP_001326414.1.
- H2O + Hexadecanoyl-phosphate (n-C16:1) -> 2 H+ + Hexadecenoate (n-C16:1) + Phosphate in the cytosol. Acylphosphatase (C16:1), encoded by YP_001312936.1.
- H+ + Octadecanoyl-ACP (n-C18:0ACP) + Phosphate -> Acyl carrier protein + Octadecanoyl-phosphate (n-C18:0) in the cytosol. Acyl-(acyl carrier protein):phosphate acyltransferase (C18:0), encoded by YP_001326519.1 or (YP_001326437.1 and YP_001326519.1).
- Glycerol 3-phosphate + Octadecanoyl-phosphate (n-C18:0) -> 1-octadecanoyl-sn-glycerol 3-phosphate + H+ + Phosphate in the cytosol. Acyl-phosphate:glycerol-3-phosphate acyltransferase (C18:0), encoded by YP_001326624.1.
- 1-octadecanoyl-sn-glycerol 3-phosphate + Octadecanoyl-ACP (n-C18:0ACP) -> Acyl carrier protein + 1,2-dioctadecanoyl-sn-glycerol 3-phosphate in the cytosol. 1-octadecanoyl-sn-glycerol 3-phosphate O-acyltransferase (n-C18:0) (EC 2.3.1.51), encoded by YP_001325734.1 or YP_001325808.1.
- CTP + H+ + 1,2-dioctadecanoyl-sn-glycerol 3-phosphate -> CDP-1,2-dioctadecanoylglycerol + Diphosphate in the cytosol. CDP-diacylglycerol synthetase (n-C18:0) (EC 2.7.7.41), encoded by YP_001325809.1 or YP_001326822.1.
- CDP-1,2-dioctadecanoylglycerol + Glycerol 3-phosphate -> CMP + H+ + Phosphatidylglycerophosphate (dioctadecanoyl, n-C18:0) in the cytosol. Phosphatidylglycerol synthase (n-C18:0) (EC 2.7.8.5), encoded by YP_001326472.1.
- H2O + Phosphatidylglycerophosphate (dioctadecanoyl, n-C18:0) -> Phosphatidylglycerol (dioctadecanoyl, n-C18:0) + Phosphate in the cytosol. Phosphatidylglycerol phosphate phosphatase (n-C18:0) (EC 3.1.3.27), no gene assigned.
- CDP-1,2-dioctadecanoylglycerol + L-Serine -> CMP + H+ + Phosphatidylserine (dioctadecanoyl, n-C18:0) in the cytosol. Phosphatidylserine syntase (n-C18:0) (EC 2.7.8.8), encoded by YP_001326415.1.
- H+ + Phosphatidylserine (dioctadecanoyl, n-C18:0) -> CO2 + Phosphatidylethanolamine (dioctadecanoyl, n-C18:0) in the cytosol. Phosphatidylserine decarboxylase (n-C18:0) (EC 4.1.1.65), encoded by YP_001326414.1.
- H2O + 1,2-dioctadecanoyl-sn-glycerol 3-phosphate -> 1,2-Diacyl-sn-glycerol (dioctadecanoyl, n-C18:0) + Phosphate in the cytosol. Phosphatidate phosphatase (n-C18:0), no gene assigned.
- 1,2-Diacyl-sn-glycerol (dioctadecanoyl, n-C18:0) + ATP -> ADP + H+ + 1,2-dioctadecanoyl-sn-glycerol 3-phosphate in the cytosol. Diacylglycerol kinase (n-C18:0), encoded by YP_001327278.1.
- H2O + Octadecanoyl-phosphate (n-C18:0) -> 2 H+ + Octadecanoate (n-C18:0) + Phosphate in the cytosol. Acylphosphatase (C18:0), encoded by YP_001312936.1.
- H+ + Cis-octadec-11-enoyl-[acyl-carrier protein] (n-C18:1) + Phosphate -> Acyl carrier protein + Octadecanoyl-phosphate (n-C18:1) in the cytosol. Acyl-(acyl carrier protein):phosphate acyltransferase (C18:1), encoded by YP_001326519.1 or (YP_001326437.1 and YP_001326519.1).
- Glycerol 3-phosphate + Octadecanoyl-phosphate (n-C18:1) -> 1-octadec-11-enoyl-sn-glycerol 3-phosphate + H+ + Phosphate in the cytosol. Acyl-phosphate:glycerol-3-phosphate acyltransferase (C18:1), encoded by YP_001326624.1.
- 1-octadec-11-enoyl-sn-glycerol 3-phosphate + Cis-octadec-11-enoyl-[acyl-carrier protein] (n-C18:1) -> Acyl carrier protein + 1,2-dioctadec-11-enoyl-sn-glycerol 3-phosphate in the cytosol. 1-octadec-7-enoyl-sn-glycerol 3-phosphate O-acyltransferase (n-C18:1) (EC 2.3.1.51), encoded by YP_001325734.1 or YP_001325808.1.
- CTP + H+ + 1,2-dioctadec-11-enoyl-sn-glycerol 3-phosphate -> CDP-1,2-dioctadec-11-enoylglycerol + Diphosphate in the cytosol. CDP-diacylglycerol synthetase (n-C18:1) (EC 2.7.7.41), encoded by YP_001325809.1 or YP_001326822.1.
- CDP-1,2-dioctadec-11-enoylglycerol + Glycerol 3-phosphate -> CMP + H+ + Phosphatidylglycerophosphate (dioctadec-11-enoyl, n-C18:1) in the cytosol. Phosphatidylglycerol synthase (n-C18:1) (EC 2.7.8.5), encoded by YP_001326472.1.
- H2O + Phosphatidylglycerophosphate (dioctadec-11-enoyl, n-C18:1) -> Phosphatidylglycerol (dioctadec-11-enoyl, n-C18:1) + Phosphate in the cytosol. Phosphatidylglycerol phosphate phosphatase (n-C18:1) (EC 3.1.3.27), no gene assigned.
- CDP-1,2-dioctadec-11-enoylglycerol + L-Serine -> CMP + H+ + Phosphatidylserine (dioctadec-11-enoyl, n-C18:1) in the cytosol. Phosphatidylserine syntase (n-C18:1) (EC 2.7.8.8), no gene assigned.
- H+ + Phosphatidylserine (dioctadec-11-enoyl, n-C18:1) -> CO2 + Phosphatidylethanolamine (dioctadec-11-enoyl, n-C18:1) in the cytosol. Phosphatidylserine decarboxylase (n-C18:1) (EC 4.1.1.65), encoded by YP_001326414.1.
- H2O + Octadecanoyl-phosphate (n-C18:1) -> 2 H+ + Octadecenoate (n-C18:1) + Phosphate in the cytosol. Acylphosphatase (C18:1), encoded by YP_001312936.1.
- Acetol + H+ + Nicotinamide adenine dinucleotide - reduced -> (R)-Propane-1,2-diol + Nicotinamide adenine dinucleotide in the cytosol. Aldose reductase (acetol), encoded by YP_001328127.1.
- 1,2-Diacyl-sn-glycerol (dihexadec-9-enoyl, n-C16:1) + ATP -> ADP + H+ + 1,2-dihexadec-9-enoyl-sn-glycerol 3-phosphate in the cytosol. Diacylglycerol kinase (n-C16:1), encoded by YP_001327278.1.
- 1,2-Diacyl-sn-glycerol (dioctadec-11-enoyl, n-C18:1) + ATP -> ADP + H+ + 1,2-dioctadec-11-enoyl-sn-glycerol 3-phosphate in the cytosol. Diacylglycerol kinase (n-C18:1), encoded by YP_001327278.1.
- Sn-Glycero-3-phosphocholine + H2O -> Choline + Glycerol 3-phosphate + H+ in the cytosol. Glycerophosphodiester phosphodiesterase (Glycerophosphocholine) (EC 3.1.4.46), encoded by YP_001326808.1 or YP_001328517.1.
- Glycerol 3-phosphate + Nicotinamide adenine dinucleotide <-> Dihydroxyacetone phosphate + H+ + Nicotinamide adenine dinucleotide - reduced in the cytosol. Glycerol-3-phosphate dehydrogenase (NAD) (EC 1.1.1.94), encoded by YP_001312777.1 or YP_001328357.1 or YP_001328628.1.
- Dihydroxyacetone phosphate + H+ + Nicotinamide adenine dinucleotide phosphate - reduced -> Glycerol 3-phosphate + Nicotinamide adenine dinucleotide phosphate in the cytosol. Glycerol-3-phosphate dehydrogenase (NADP) (EC 1.1.1.94), encoded by YP_001328628.1.
- Sn-Glycero-3-phosphoethanolamine + H2O -> Ethanolamine + Glycerol 3-phosphate + H+ in the cytosol. Glycerophosphodiester phosphodiesterase (Glycerophosphoethanolamine) (EC 3.1.4.46), encoded by YP_001326808.1 or YP_001328517.1.
- Glycerophosphoserine + H2O -> Glycerol 3-phosphate + H+ + L-Serine in the cytosol. Glycerophosphodiester phosphodiesterase (Glycerophosphoserine) (EC 3.1.4.46), encoded by YP_001328517.1.
- Glycerophosphoglycerol + H2O -> Glycerol + Glycerol 3-phosphate + H+ in the cytosol. Glycerophosphodiester phosphodiesterase (Glycerophosphoglycerol) (EC 3.1.4.46), encoded by YP_001328517.1.
- Sn-Glycero-3-phospho-1-inositol + H2O -> Glycerol 3-phosphate + H+ + Myo-Inositol in the cytosol. Glycerophosphodiester phosphodiesterase (Glycerophosphoinositol) (EC 3.1.4.44), encoded by YP_001328517.1.
- H2O + Phosphatidylglycerophosphate (didodecanoyl, n-C12:0) -> Phosphatidylglycerol (didodecanoyl, n-C12:0) + Phosphate in the periplasm. Phosphatidylglycerol phosphate phosphatase (periplasm, n-C14:0) (EC 3.1.3.27), no gene assigned.
- 2 Phosphatidylglycerol (didodecanoyl, n-C12:0) <-> Cardiolipin (tetradodecanoyl, n-C12:0) + Glycerol in the periplasm. Cardiolipin synthase (periplasmic, n-C12:0), encoded by YP_001312784.1 or YP_001326561.1 or YP_001326841.1.
- Cardiolipin (tetradodecanoyl, n-C12:0) + H2O -> H+ + 1,2-didodecanoyl-sn-glycerol 3-phosphate + Phosphatidylglycerol (didodecanoyl, n-C12:0) in the periplasm. Cardiolipin hydrolase (periplasm, n-C12:0), no gene assigned.
- H2O + 1,2-didodecanoyl-sn-glycerol 3-phosphate -> 1-dodecanoyl-sn-glycerol 3-phosphate + Dodecanoate (n-C12:0) + H+ in the periplasm. Phospholipase A2 (phosphatidate, n-C12:0) (periplasm) (EC 3.1.1.4), no gene assigned.
- 1-dodecanoyl-sn-glycerol 3-phosphate + H2O -> Dodecanoate (n-C12:0) + Glycerol 3-phosphate + H+ in the periplasm. Lysophospholipase L1 (2-acylglycerophosphotidate, n-C12:0) (periplasm) (EC 3.1.1.5), encoded by YP_001328734.1.
- 2 Phosphatidylglycerol (ditetradecanoyl, n-C14:0) <-> Cardiolipin (tetratetradecanoyl, n-C14:0) + Glycerol in the periplasm. Cardiolipin synthase (periplasmic, n-C14:0), encoded by YP_001312784.1 or YP_001326561.1 or YP_001326841.1.
- Cardiolipin (tetratetradecanoyl, n-C14:0) + H2O -> H+ + 1,2-ditetradecanoyl-sn-glycerol 3-phosphate + Phosphatidylglycerol (ditetradecanoyl, n-C14:0) in the periplasm. Cardiolipin hydrolase (periplasm, n-C14:0), no gene assigned.
- H2O + 1,2-ditetradecanoyl-sn-glycerol 3-phosphate -> 1-tetradecanoyl-sn-glycerol 3-phosphate + H+ + Tetradecanoate (n-C14:0) in the periplasm. Phospholipase A2 (phosphatidate, n-C14:0) (periplasm) (EC 3.1.1.4), no gene assigned.
- 1-tetradecanoyl-sn-glycerol 3-phosphate + H2O -> Glycerol 3-phosphate + H+ + Tetradecanoate (n-C14:0) in the periplasm. Lysophospholipase L1 (2-acylglycerophosphotidate, n-C14:0) (periplasm) (EC 3.1.1.5), encoded by YP_001328734.1.
- 2 Phosphatidylglycerol (ditetradec-7-enoyl, n-C14:1) <-> Cardiolipin (tetratetradec-7-enoyl, n-C14:1) + Glycerol in the periplasm. Cardiolipin synthase (periplasmic, n-C14:1), encoded by YP_001312784.1 or YP_001326561.1 or YP_001326841.1.
- Cardiolipin (tetratetradec-7-enoyl, n-C14:1) + H2O -> H+ + 1,2-ditetradec-7-enoyl-sn-glycerol 3-phosphate + Phosphatidylglycerol (ditetradec-7-enoyl, n-C14:1) in the periplasm. Cardiolipin hydrolase (periplasm, n-C14:1), no gene assigned.
- H2O + 1,2-ditetradec-7-enoyl-sn-glycerol 3-phosphate -> 1-tetradec-7-enoyl-sn-glycerol 3-phosphate + H+ + Tetradecenoate (n-C14:1) in the periplasm. Phospholipase A2 (phosphatidate, n-C14:1) (periplasm) (EC 3.1.1.4), no gene assigned.
- 1-tetradec-7-enoyl-sn-glycerol 3-phosphate + H2O -> Glycerol 3-phosphate + H+ + Tetradecenoate (n-C14:1) in the periplasm. Lysophospholipase L1 (2-acylglycerophosphotidate, n-C14:1) (periplasm) (EC 3.1.1.5), encoded by YP_001328734.1.
- 2 Phosphatidylglycerol (dihexadecanoyl, n-C16:0) <-> Cardiolipin (tetrahexadecanoyl, n-C16:0) + Glycerol in the periplasm. Cardiolipin synthase (periplasmic, n-C16:0), encoded by YP_001312784.1 or YP_001326561.1 or YP_001326841.1.
- Cardiolipin (tetrahexadecanoyl, n-C16:0) + H2O -> H+ + 1,2-dihexadecanoyl-sn-glycerol 3-phosphate + Phosphatidylglycerol (dihexadecanoyl, n-C16:0) in the periplasm. Cardiolipin hydrolase (periplasm, n-C16:0), no gene assigned.
- H2O + 1,2-dihexadecanoyl-sn-glycerol 3-phosphate -> 1-hexadecanoyl-sn-glycerol 3-phosphate + H+ + Hexadecanoate (n-C16:0) in the periplasm. Phospholipase A2 (phosphatidate, n-C16:0) (periplasm) (EC 3.1.1.4), no gene assigned.
- 1-hexadecanoyl-sn-glycerol 3-phosphate + H2O -> Glycerol 3-phosphate + H+ + Hexadecanoate (n-C16:0) in the periplasm. Lysophospholipase L1 (2-acylglycerophosphotidate, n-C16:0) (periplasm) (EC 3.1.1.5), encoded by YP_001328734.1.
- 2 Phosphatidylglycerol (dihexadec-9-enoyl, n-C16:1) <-> Cardiolipin (tetrahexadec-9-enoyl, n-C16:1) + Glycerol in the periplasm. Cardiolipin synthase (periplasmic, n-C16:1), encoded by YP_001312784.1 or YP_001326561.1 or YP_001326841.1.
- Cardiolipin (tetrahexadec-9-enoyl, n-C16:1) + H2O -> H+ + 1,2-dihexadec-9-enoyl-sn-glycerol 3-phosphate + Phosphatidylglycerol (dihexadec-9-enoyl, n-C16:1) in the periplasm. Cardiolipin hydrolase (periplasm, n-C16:1), no gene assigned.
- H2O + 1,2-dihexadec-9-enoyl-sn-glycerol 3-phosphate -> 1,2-Diacyl-sn-glycerol (dihexadec-9-enoyl, n-C16:1) + Phosphate in the periplasm. Phosphatidate phosphatase (periplasmic, n-C16:1), no gene assigned.
- H2O + 1,2-dihexadec-9-enoyl-sn-glycerol 3-phosphate -> 1-hexadec-9-enoyl-sn-glycerol 3-phosphate + H+ + Hexadecenoate (n-C16:1) in the periplasm. Phospholipase A2 (phosphatidate, n-C16:1) (periplasm), no gene assigned.
- 1-hexadec-9-enoyl-sn-glycerol 3-phosphate + H2O -> Glycerol 3-phosphate + H+ + Hexadecenoate (n-C16:1) in the periplasm. Lysophospholipase L1 (2-acylglycerophosphotidate, n-C16:1) (periplasm), encoded by YP_001328734.1.
- 2 Phosphatidylglycerol (dioctadecanoyl, n-C18:0) <-> Cardiolipin (tetraoctadecanoyl, n-C18:0) + Glycerol in the periplasm. Cardiolipin synthase (periplasmic, n-C18:0), encoded by YP_001312784.1 or YP_001326561.1 or YP_001326841.1.
- Cardiolipin (tetraoctadecanoyl, n-C18:0) + H2O -> H+ + 1,2-dioctadecanoyl-sn-glycerol 3-phosphate + Phosphatidylglycerol (dioctadecanoyl, n-C18:0) in the periplasm. Cardiolipin hydrolase (periplasm, n-C18:0), no gene assigned.
- H2O + 1,2-dioctadecanoyl-sn-glycerol 3-phosphate -> 1-octadecanoyl-sn-glycerol 3-phosphate + H+ + Octadecanoate (n-C18:0) in the periplasm. Phospholipase A2 (phosphatidate, n-C18:0) (periplasm) (EC 3.1.1.4), no gene assigned.
- 1-octadecanoyl-sn-glycerol 3-phosphate + H2O -> Glycerol 3-phosphate + H+ + Octadecanoate (n-C18:0) in the periplasm. Lysophospholipase L1 (2-acylglycerophosphotidate, n-C18:0) (periplasm) (EC 3.1.1.5), encoded by YP_001328734.1.
- H2O + Phosphatidylglycerol (dioctadecanoyl, n-C18:0) -> 1-Acyl-sn-glycero-3-phosphoglycerol (n-C18:0) + H+ + Octadecanoate (n-C18:0) in the periplasm. Phospholipase A2 (phosphatidylglycerol, n-C18:0) (periplasm), no gene assigned.
- 1-Acyl-sn-glycero-3-phosphoglycerol (n-C18:0) + H2O -> Glycerophosphoglycerol + H+ + Octadecanoate (n-C18:0) in the periplasm. Lysophospholipase L1 (2-acylglycerophosphoglycerol, n-C18:0) (periplasm), encoded by YP_001328734.1.
- 2 Phosphatidylglycerol (dioctadec-11-enoyl, n-C18:1) <-> Cardiolipin (tetraoctadec-11-enoyl, n-C18:1) + Glycerol in the periplasm. Cardiolipin synthase (periplasmic, n-C18:1), encoded by YP_001312784.1 or YP_001326561.1 or YP_001326841.1.
- Cardiolipin (tetraoctadec-11-enoyl, n-C18:1) + H2O -> H+ + 1,2-dioctadec-11-enoyl-sn-glycerol 3-phosphate + Phosphatidylglycerol (dioctadec-11-enoyl, n-C18:1) in the periplasm. Cardiolipin hydrolase (periplasm, n-C18:1), no gene assigned.
- H2O + 1,2-dioctadec-11-enoyl-sn-glycerol 3-phosphate -> 1,2-Diacyl-sn-glycerol (dioctadec-11-enoyl, n-C18:1) + Phosphate in the periplasm. Phosphatidate phosphatase (periplasmic, n-C18:1), no gene assigned.
- H2O + 1,2-dioctadec-11-enoyl-sn-glycerol 3-phosphate -> 1-octadec-11-enoyl-sn-glycerol 3-phosphate + H+ + Octadecenoate (n-C18:1) in the periplasm. Phospholipase A2 (phosphatidate, n-C18:1) (periplasm), no gene assigned.
- 1-octadec-11-enoyl-sn-glycerol 3-phosphate + H2O -> Glycerol 3-phosphate + H+ + Octadecenoate (n-C18:1) in the periplasm. Lysophospholipase L1 (2-acylglycerophosphotidate, n-C18:1) (periplasm), encoded by YP_001328734.1.
- H2O + Phosphatidylglycerophosphate (ditetradecanoyl, n-C14:0) -> Phosphatidylglycerol (ditetradecanoyl, n-C14:0) + Phosphate in the periplasm. Phosphatidylglycerol phosphate phosphatase (periplasm, n-C14:0), no gene assigned.
- H2O + Phosphatidylglycerophosphate (ditetradec-7-enoyl, n-C14:1) -> Phosphatidylglycerol (ditetradec-7-enoyl, n-C14:1) + Phosphate in the periplasm. Phosphatidylglycerol phosphate phosphatase (periplasm, n-C14:1), no gene assigned.
- H2O + Phosphatidylglycerophosphate (dihexadecanoyl, n-C16:0) -> Phosphatidylglycerol (dihexadecanoyl, n-C16:0) + Phosphate in the periplasm. Phosphatidylglycerol phosphate phosphatase (periplasm, n-C16:0) (EC 3.1.3.27), no gene assigned.
- H2O + Phosphatidylglycerophosphate (dihexadec-9-enoyl, n-C16:1) -> Phosphatidylglycerol (dihexadec-9-enoyl, n-C16:1) + Phosphate in the periplasm. Phosphatidylglycerol phosphate phosphatase (periplasm, n-C16:1) (EC 3.1.3.27), no gene assigned.
- H2O + Phosphatidylglycerophosphate (dioctadecanoyl, n-C18:0) -> Phosphatidylglycerol (dioctadecanoyl, n-C18:0) + Phosphate in the periplasm. Phosphatidylglycerol phosphate phosphatase (periplasm, n-C18:0) (EC 3.1.3.27), no gene assigned.
- H2O + Phosphatidylglycerophosphate (dioctadec-11-enoyl, n-C18:1) -> Phosphatidylglycerol (dioctadec-11-enoyl, n-C18:1) + Phosphate in the periplasm. Phosphatidylglycerol phosphate phosphatase (periplasm, n-C18:1) (EC 3.1.3.27), no gene assigned.
- H2O + Phosphatidylethanolamine (didodecanoyl, n-C12:0) -> 1-Acyl-sn-glycero-3-phosphoethanolamine (n-C12:0) + Dodecanoate (n-C12:0) + H+ in the periplasm. Phospholipase A2 (phosphatidylethanolamine, n-C12:0) (periplasm), no gene assigned.
- 1-Acyl-sn-glycero-3-phosphoethanolamine (n-C12:0) + H2O -> Dodecanoate (n-C12:0) + Sn-Glycero-3-phosphoethanolamine + H+ in the periplasm. Lysophospholipase L1 (2-acylglycerophosphoethanolamine, n-C12:0) (periplasm), encoded by YP_001328734.1.
- H2O + Phosphatidylethanolamine (ditetradecanoyl, n-C14:0) -> 1-Acyl-sn-glycero-3-phosphoethanolamine (n-C14:0) + H+ + Tetradecanoate (n-C14:0) in the periplasm. Phospholipase A2 (phosphatidylethanolamine, n-C14:0) (periplasm), no gene assigned.
- 1-Acyl-sn-glycero-3-phosphoethanolamine (n-C14:0) + H2O -> Sn-Glycero-3-phosphoethanolamine + H+ + Tetradecanoate (n-C14:0) in the periplasm. Lysophospholipase L1 (2-acylglycerophosphoethanolamine, n-C14:0) (periplasm), encoded by YP_001328734.1.
- H2O + Phosphatidylethanolamine (ditetradec-7-enoyl, n-C14:1) -> 1-Acyl-sn-glycero-3-phosphoethanolamine (n-C14:1) + H+ + Tetradecenoate (n-C14:1) in the periplasm. Phospholipase A2 (phosphatidylethanolamine, n-C14:1) (periplasm), no gene assigned.
- 1-Acyl-sn-glycero-3-phosphoethanolamine (n-C14:1) + H2O -> Sn-Glycero-3-phosphoethanolamine + H+ + Tetradecenoate (n-C14:1) in the periplasm. Lysophospholipase L1 (2-acylglycerophosphoethanolamine, n-C14:1) (periplasm), encoded by YP_001328734.1.
- H2O + Phosphatidylethanolamine (dihexadecanoyl, n-C16:0) -> 1-Acyl-sn-glycero-3-phosphoethanolamine (n-C16:0) + H+ + Hexadecanoate (n-C16:0) in the periplasm. Phospholipase A2 (phosphatidylethanolamine, n-C16:0) (periplasm), no gene assigned.
- 1-Acyl-sn-glycero-3-phosphoethanolamine (n-C16:0) + H2O -> Sn-Glycero-3-phosphoethanolamine + H+ + Hexadecanoate (n-C16:0) in the periplasm. Lysophospholipase L1 (2-acylglycerophosphoethanolamine, n-C16:0) (periplasm), encoded by YP_001328734.1.
- H2O + Phosphatidylethanolamine (dihexadec-9enoyl, n-C16:1) -> 1-Acyl-sn-glycero-3-phosphoethanolamine (n-C16:1) + H+ + Hexadecenoate (n-C16:1) in the periplasm. Phospholipase A2 (phosphatidylethanolamine, n-C16:1) (periplasm), no gene assigned.
- 1-Acyl-sn-glycero-3-phosphoethanolamine (n-C16:1) + H2O -> Sn-Glycero-3-phosphoethanolamine + H+ + Hexadecenoate (n-C16:1) in the periplasm. Lysophospholipase L1 (2-acylglycerophosphoethanolamine, n-C16:1) (periplasm), encoded by YP_001328734.1.
- H2O + Phosphatidylethanolamine (dioctadecanoyl, n-C18:0) -> 1-Acyl-sn-glycero-3-phosphoethanolamine (n-C18:0) + H+ + Octadecanoate (n-C18:0) in the periplasm. Phospholipase A2 (phosphatidylethanolamine, n-C18:0) (periplasm), no gene assigned.
- 1-Acyl-sn-glycero-3-phosphoethanolamine (n-C18:0) + H2O -> Sn-Glycero-3-phosphoethanolamine + H+ + Octadecanoate (n-C18:0) in the periplasm. Lysophospholipase L1 (2-acylglycerophosphoethanolamine, n-C18:0) (periplasm), encoded by YP_001328734.1.
- H2O + Phosphatidylethanolamine (dioctadec-11-enoyl, n-C18:1) -> 1-Acyl-sn-glycero-3-phosphoethanolamine (n-C18:1) + H+ + Octadecenoate (n-C18:1) in the periplasm. Phospholipase A2 (phosphatidylethanolamine, n-C18:1) (periplasm), no gene assigned.
- 1-Acyl-sn-glycero-3-phosphoethanolamine (n-C18:1) + H2O -> Sn-Glycero-3-phosphoethanolamine + H+ + Octadecenoate (n-C18:1) in the periplasm. Lysophospholipase L1 (2-acylglycerophosphoethanolamine, n-C18:1) (periplasm), encoded by YP_001328734.1.
- 5 H+ + 3 Nicotinamide adenine dinucleotide - reduced + Sulfite -> 3 H2O + Hydrogen sulfide + 3 Nicotinamide adenine dinucleotide in the cytosol. Sulfite reductase, no gene assigned.

Genes: YP_001326519.1, YP_001326437.1, YP_001325734.1, YP_001325808.1, YP_001328211.1, YP_001328127.1, YP_001326624.1, YP_001312936.1, YP_001312784.1, YP_001326561.1, YP_001326841.1, YP_001327278.1, YP_001325809.1, YP_001326822.1, YP_001312777.1, YP_001328357.1, YP_001328628.1, YP_001326808.1, YP_001328517.1, YP_001328734.1, YP_001326472.1, YP_001326414.1, YP_001326415.1